Lipoprotein biosynthesis (signal peptide cleavage) in Actinacidiphila guanduensis

Class: Protein modification. Proteins placed by automatic annotation (unreviewed entries).

Other members. Genes: lspA (SAMN05216259_102366, A0A1G9Y0W9), lspA (SAMN05216259_105308, A0A1H0DPY0)
